Gut microbiome atlas model msp_0849: genome-scale metabolic model of unclassified Alistipes (metagenomic species pangenome msp_0849)
An automatically built model of a metagenomic species pangenome from the Human Gut Microbiome Atlas. It has no gene rules.

The model has 1490 reactions, 1491 metabolites and 0 genes. Metabolites by compartment: cytosol 1350, boundary 140, extracellularC 1.
The model file names no subsystems; reactions are grouped by the subsystem or pathway that their identifiers have in BiGG, VMH, KEGG or MetaCyc, so a group may be only a fragment of its pathway.

Subsystems (reactions, genes):
- Reactions with no subsystem: 428, 0
- Transport: 151, 0
- Exchange and demand reactions: 131, 0
- Purine metabolism: 61, 0
- Pyrimidine metabolism: 45, 0
- Fatty acid biosynthesis: 45, 0
- Cysteine and methionine metabolism: 24, 0
- Arginine and proline metabolism: 20, 0
- Glycine, serine and threonine metabolism: 19, 0
- Starch and sucrose metabolism: 18, 0
- Galactose metabolism: 17, 0
- Terpenoid backbone biosynthesis: 17, 0
- Aminoacyl-tRNA biosynthesis: 17, 0
- Alanine, aspartate and glutamate metabolism: 16, 0
- Glycolysis / Gluconeogenesis: 16, 0
- One carbon pool by folate: 16, 0
- Porphyrin and chlorophyll metabolism: 15, 0
- Lysine biosynthesis: 15, 0
- Amino sugar and nucleotide sugar metabolism: 14, 0
- Nicotinate and nicotinamide metabolism: 14, 0
- Pentose and glucuronate interconversions: 14, 0
- Pentose phosphate pathway: 14, 0
- Lipopolysaccharide biosynthesis: 14, 0
- Folate biosynthesis: 13, 0
- Pyruvate metabolism: 12, 0
- Drug metabolism - other enzymes: 12, 0
- Thiamine metabolism: 11, 0
- Glycerolipid metabolism: 11, 0
- Histidine metabolism: 11, 0
- Riboflavin metabolism: 10, 0
- Phenylalanine, tyrosine and tryptophan biosynthesis: 10, 0
- Ubiquinone and other terpenoid-quinone biosynthesis: 10, 0
- Glycerophospholipid metabolism: 9, 0
- Butanoate metabolism: 9, 0
- Fatty Acid Degradation: 9, 0
- Glyoxylate and dicarboxylate metabolism: 8, 0
- Pantothenate and CoA biosynthesis: 8, 0
- Vitamin B6 metabolism: 8, 0
- Valine, leucine and isoleucine degradation: 8, 0
- Propanoate metabolism: 8, 0
- Peptidoglycan biosynthesis: 8, 0
- Streptomycin biosynthesis: 7, 0
- Citrate cycle (TCA cycle): 6, 0
- Glutathione metabolism: 6, 0
- Tryptophan metabolism: 6, 0
- Sphingolipid metabolism: 6, 0
- alpha-Linolenic acid metabolism: 6, 0
- Taurine and hypotaurine metabolism: 5, 0
- Phenylalanine metabolism: 5, 0
- Inositol phosphate metabolism: 5, 0
- Benzoate degradation: 5, 0
- Nitrogen metabolism: 4, 0
- D-Glutamine and D-glutamate metabolism: 4, 0
- beta-Alanine metabolism: 4, 0
- Fructose and mannose metabolism: 4, 0
- Primary bile acid biosynthesis: 4, 0
- Valine, leucine and isoleucine biosynthesis: 4, 0
- Sulfur metabolism: 3, 0
- Methane metabolism: 3, 0
- Carbon fixation in photosynthetic organisms: 3, 0
- Tyrosine metabolism: 3, 0
- Steroid hormone biosynthesis: 3, 0
- Chloroalkane and chloroalkene degradation: 3, 0
- Nitrotoluene degradation: 3, 0
- D-Alanine metabolism: 2, 0
- Biotin metabolism: 2, 0
- L-idonate degradation: 2, 0
- Cyanoamino acid metabolism: 2, 0
- Ascorbate and aldarate metabolism: 2, 0
- Lysine degradation: 2, 0
- enterobacterial common antigen biosynthesis: 2, 0
- Ether lipid metabolism: 2, 0
- Selenocompound metabolism: 2, 0
- Phenylpropanoid biosynthesis: 2, 0
- Butirosin and neomycin biosynthesis: 2, 0
- Lipoic acid metabolism: 2, 0
- superpathway of fatty acid biosynthesis II (plant): 2, 0
- (aminomethyl)phosphonate degradation: 1, 0
- pyruvate fermentation to acetate and lactate I: 1, 0
- superoxide radicals degradation: 1, 0
- glucose and glucose-1-phosphate degradation: 1, 0
- superpathway of chorismate metabolism: 1, 0
- S-methyl-5-thio-alpha-D-ribose 1-phosphate degradation II: 1, 0
- choline-O-sulfate degradation: 1, 0
- Synthesis and degradation of ketone bodies: 1, 0
- superpathway of (Kdo)2-lipid A biosynthesis: 1, 0
- succinoglycan biosynthesis: 1, 0
- sedoheptulose bisphosphate bypass: 1, 0
- L-lysine biosynthesis I: 1, 0
- Polyketide sugar unit biosynthesis: 1, 0
- Aminobenzoate degradation: 1, 0
- superpathway of seleno-compound metabolism: 1, 0
- D-Arginine and D-ornithine metabolism: 1, 0
- lactose degradation II: 1, 0
- Polycyclic aromatic hydrocarbon degradation: 1, 0
- Chlorocyclohexane and chlorobenzene degradation: 1, 0
- Styrene degradation: 1, 0
- Dioxin degradation: 1, 0
- Ethylbenzene degradation: 1, 0
- Toluene degradation: 1, 0
- Xylene degradation: 1, 0
- Limonene and pinene degradation: 1, 0
- Biosynthesis of ansamycins: 1, 0
- Caprolactam degradation: 1, 0
- Metabolism of xenobiotics by cytochrome P450: 1, 0
- kojibiose degradation: 1, 0
- superpathway of L-arginine and L-ornithine degradation: 1, 0
- long-chain fatty acid activation: 1, 0
- N-Glycan biosynthesis: 1, 0
- Glycosphingolipid biosynthesis - ganglio series: 1, 0
- UREA CYCLE: 1, 0
- Biosynthesis of unsaturated fatty acids: 1, 0
- superpathway of cytosolic glycolysis (plants), pyruvate dehydrogenase and TCA cycle: 1, 0
- palmitate biosynthesis I (animals and fungi): 1, 0
- spermine and spermidine degradation I: 1, 0
- superpathway of phospholipid biosynthesis I (bacteria): 1, 0
- Flavone and flavonol biosynthesis: 1, 0
- 1,5-anhydrofructose degradation: 1, 0
- Phosphonate and phosphinate metabolism: 1, 0
- sulfide oxidation III (persulfide dioxygenase): 1, 0
- ketogluconate metabolism: 1, 0
- ATP biosynthesis: 1, 0
- L-leucine degradation I: 1, 0

Biomass reaction Biomass_Bacteria: 54.613 H2O + 59.98 ATP + 0.001787 NAD + 4.5e-05 NADH + 0.000335 NADPH + 0.000112 NADP + 0.000168 CoA + 0.01128 NH3 + 0.000223 FAD + 0.000223 Pyridoxal phosphate + 0.000223 S-Adenosyl-L-methionine + 0.000279 Acetyl-CoA + 0.2557 L-Glutamate + 0.000223 Heme + 0.003008 Mn2+ + 0.5953 Glycine + 0.003008 Zn2+ + 0.4991 L-Alanine + 0.2091 GTP + 0.3334 L-Lysine + 0.2342 L-Aspartate + 0.000223 GSH + 0.00376 Sulfate + 0.2874 L-Arginine + 0.1298 CTP + 0.2557 L-Glutamine + 0.2097 L-Serine + 0.000223 TPP + 0.003008 Cu2+ + 0.1493 L-Methionine + 0.1401 UTP + 0.004512 Ca2+ + 0.05523 L-Tryptophan + 0.18 L-Phenylalanine + 0.134 L-Tyrosine + 3.1e-05 Malonyl-CoA + 9.8e-05 Succinyl-CoA + 0.08899 L-Cysteine + 0.000223 Tetrahydrofolate + 0.004512 Cl- + 0.4378 L-Leucine + 0.02481 dATP + 0.03327 Putrescine + 0.0921 L-Histidine + 0.000223 5-10-Methylenetetrahydrofolate + 0.2148 L-Proline + 0.2342 L-Asparagine + 0.003008 Co2+ + 0.4119 L-Valine + 0.2465 L-Threonine + 0.000223 10-Formyltetrahydrofolate + 0.000223 Chorismate + 0.000223 Riboflavin + 0.02561 dGTP + 0.007519 Mg + 0.006744 Spermidine + 0.2823 L-Isoleucine + 0.000223 5-Methyltetrahydrofolate + 0.02561 dCTP + 0.02481 TTP + 0.000223 Siroheme + 5.5e-05 Bactoprenyl diphosphate + 0.006767 Fe2+ + 0.006767 fe3 + 0.001345 two linked disacharide tripeptide murein units (uncrosslinked, middle of chain) + 0.000605 two disacharide linked murein units, tripeptide crosslinked tetrapeptide (A2pm->D-ala) (middle of chain) + 0.005381 two linked disacharide tetrapeptide murein units (uncrosslinked, middle of chain) + 0.005448 two disacharide linked murein units, tetrapeptide corsslinked tetrapeptide (A2pm->D-ala) (middle of chain) + 0.000673 three disacharide linked murein units (tetrapeptide crosslinked tetrapeptide (A2pm->D-ala) & tetrapeptide corsslinked tetrapeptide (A2pm->D-ala)) (middle of chain) => 59.81 ADP + 58.8062 Phosphate + 0.7498 PPi + 59.81 H+ + Biomass